# Alanine, aspartate and glutamate metabolism - Natrialba magadii
KEGG pathway nmg00250
Organism: Natrialba magadii (Prokaryotes > Archaea > Methanobacteriota > Natrialba)
The steps and any description are KEGG's general ones. This genome's genes are matched to them by orthology.
Class: Metabolism > Amino acid metabolism

GABA (gamma-Aminobutyrate) shunt (module M00027, partly present):
(1) L-Glutamate => 4-Aminobutanoate. Reaction R00261. No gene is listed for this step.
(2) 4-Aminobutanoate <=> Succinate semialdehyde. 4-Aminobutanoate + 2-Oxoglutarate <=> Succinate semialdehyde + L-Glutamate (R01648, EC 2.6.1.19). Catalysed by 4-aminobutyrate aminotransferase: Nmag_0810, Nmag_3776.
(3) Succinate semialdehyde => Succinate. Succinate semialdehyde + NAD+ + H2O <=> Succinate + NADH + H+ (R00713, EC 1.2.1.16). Catalysed by succinate-semialdehyde dehydrogenase / glutarate-semialdehyde dehydrogenase: Nmag_2321, Nmag_4095. Alternatively: Succinate semialdehyde + NADP+ + H2O <=> Succinate + NADPH + H+ (R00714, EC 1.2.1.16, 1.2.1.79). Catalysed by succinate-semialdehyde dehydrogenase / glutarate-semialdehyde dehydrogenase: Nmag_2321, Nmag_4095.

Further reactions:
- L-Glutamate <=> Ammonia + 2-Oxoglutarate. L-Glutamate + NAD+ + H2O <=> 2-Oxoglutarate + Ammonia + NADH + H+ (R00243, EC 1.4.1.3). Catalysed by glutamate dehydrogenase (NAD(P)+): gdhA3 (Nmag_2322), gdhA2 (Nmag_2325), gdhA1 (Nmag_3671), gdhA4 (Nmag_3761).
- L-Glutamate <=> Ammonia + 2-Oxoglutarate. L-Glutamate + NADP+ + H2O <=> 2-Oxoglutarate + Ammonia + NADPH + H+ (R00248, EC 1.4.1.3). Catalysed by glutamate dehydrogenase (NAD(P)+): gdhA3, gdhA2, gdhA1, gdhA4.
- L-Glutamate => L-Glutamine. ATP + L-Glutamate + Ammonia <=> ADP + Orthophosphate + L-Glutamine (R00253, EC 6.3.1.2). Catalysed by glutamine synthetase: glnA2 (Nmag_1459), glnA1 (Nmag_3382), glnA3 (Nmag_3850), glnA4 (Nmag_3857), glnA5 (Nmag_4121).
- L-Glutamine => Ammonia + L-Glutamate. L-Glutamine + H2O <=> L-Glutamate + Ammonia (R00256, EC 3.5.1.2, 6.3.5.5). Catalysed by carbamoyl-phosphate synthase large subunit: carB (Nmag_2563); carbamoyl-phosphate synthase small subunit: carA (Nmag_2730); phosphoribosylformylglycinamidine synthase subunit PurQ / glutaminase: purQ (Nmag_2652).
- L-Glutamine => Carbamoyl phosphate. 2 ATP + L-Glutamine + HCO3- + H2O <=> 2 ADP + Orthophosphate + L-Glutamate + Carbamoyl phosphate (R00575, EC 6.3.5.5). Catalysed by carbamoyl-phosphate synthase large subunit: carB; carbamoyl-phosphate synthase small subunit: carA.
- L-Glutamine => D-Glucosamine 6-phosphate. L-Glutamine + D-Fructose 6-phosphate <=> L-Glutamate + D-Glucosamine 6-phosphate (R00768, EC 2.6.1.16). Catalysed by glutamine---fructose-6-phosphate transaminase (isomerizing): glmS1 (Nmag_0921), glmS2 (Nmag_3049), glmS3 (Nmag_3290).
- L-Glutamine => 5-Phosphoribosylamine. 5-Phosphoribosylamine + Diphosphate + L-Glutamate <=> L-Glutamine + 5-Phospho-alpha-D-ribose 1-diphosphate + H2O (R01072, EC 2.4.2.14). Catalysed by amidophosphoribosyltransferase: purF (Nmag_1160).
- Pyruvate => L-Alanine. L-Alanine + NAD+ + H2O <=> Pyruvate + Ammonia + NADH + H+ (R00396, EC 1.4.1.1). Catalysed by alanine dehydrogenase: ala1 (Nmag_2104), ala2 (Nmag_3081), ocd4 (Nmag_3534).
- L-Alanine => Pyruvate. L-Alanine + Glyoxylate <=> Pyruvate + Glycine (R00369, EC 2.6.1.44). Catalysed by alanine-glyoxylate transaminase / serine-glyoxylate transaminase / serine-pyruvate transaminase: Nmag_0019.
- L-Aspartate <=> Oxaloacetate. L-Aspartate + 2-Oxoglutarate <=> Oxaloacetate + L-Glutamate (R00355, EC 2.6.1.1). Catalysed by aspartate aminotransferase: aspC2 (Nmag_0545), aspC3 (Nmag_3263).
- L-Aspartate => Oxaloacetate. L-Aspartate + H2O + Oxygen <=> Oxaloacetate + Ammonia + Hydrogen peroxide (R00357, EC 1.4.3.16). Catalysed by L-aspartate oxidase: nadB (Nmag_2921).
- L-Asparagine => L-Aspartate. L-Asparagine + H2O <=> L-Aspartate + Ammonia (R00485, EC 3.5.1.1). Catalysed by L-asparaginase: ansB (Nmag_2021); L-asparaginase / beta-aspartyl-peptidase: ansA (Nmag_2941).
- L-Aspartate <=> L-Asparagine. ATP + L-Aspartate + L-Glutamine + H2O <=> AMP + Diphosphate + L-Asparagine + L-Glutamate (R00578, EC 6.3.5.4). Catalysed by asparagine synthase (glutamine-hydrolysing): Nmag_0139, asnB (Nmag_3539).
- L-Aspartate => N6-(1,2-Dicarboxyethyl)-AMP. GTP + IMP + L-Aspartate <=> GDP + Orthophosphate + N6-(1,2-Dicarboxyethyl)-AMP (R01135, EC 6.3.4.4). Catalysed by adenylosuccinate synthase: purA (Nmag_3218).
- N6-(1,2-Dicarboxyethyl)-AMP => Fumarate. N6-(1,2-Dicarboxyethyl)-AMP <=> Fumarate + AMP (R01083, EC 4.3.2.2). Catalysed by adenylosuccinate lyase: purB (Nmag_2736).
- L-Aspartate => N-Carbamoyl-L-aspartate. Carbamoyl phosphate + L-Aspartate <=> Orthophosphate + N-Carbamoyl-L-aspartate (R01397, EC 2.1.3.2). Catalysed by aspartate carbamoyltransferase catalytic subunit: pyrB (Nmag_3465); aspartate carbamoyltransferase regulatory subunit: pyrI (Nmag_3466).
- L-Aspartate => N-(L-Arginino)succinate. ATP + L-Citrulline + L-Aspartate <=> AMP + Diphosphate + N-(L-Arginino)succinate (R01954, EC 6.3.4.5). Catalysed by argininosuccinate synthase: argG (Nmag_1764).
- N-(L-Arginino)succinate => Fumarate. N-(L-Arginino)succinate <=> Fumarate + L-Arginine (R01086, EC 4.3.2.1). Catalysed by argininosuccinate lyase: argH (Nmag_1763).

Modules complete in this genome:
- Methylaspartate cycle (M00740)
